Selenocysteinyl-tRNA(Sec) biosynthesis in Thalassospira mesophila

Class: Aminoacyl-tRNA biosynthesis. Proteins placed by automatic annotation (unreviewed entries).

Sub-pathway: L-seryl-tRNA(Sec) from L-serine and tRNA(Sec)
Step 1 of 1: serine--tRNA ligase (EC 6.1.1.11). Genes: serS (TMES_12265, A0A1Y2KYH6)
  tRNA(Sec) + L-serine + ATP = L-seryl-tRNA(Sec) + AMP + diphosphate + H(+) [RHEA:42580]
  tRNA(Ser) + L-serine + ATP = L-seryl-tRNA(Ser) + AMP + diphosphate + H(+) [RHEA:12292]
